One subsystem of phaeogem Pelvetia canaliculata, a genome-scale metabolic model of Pelvetia canaliculata: 7 reactions and 37 genes.

- (S)-malate + NAD+ -> NADH + pyruvate + CO2 in the cytosol. (S)-Malate:NADP+ oxidoreductase(oxaloacetate-decarboxylating), encoded by (P_canaliculata_contig12547_3334_1) or (P_canaliculata_contig16406_7843_1) or (P_canaliculata_contig6777_20212_1) or (P_canaliculata_contig1513_6461_1) or (P_canaliculata_contig3635_15031_1).
- pyruvate + NAD+ + CoA -> acetyl-CoA + CO2 + NADH in the cytosol. pyruvate dehydrogenase (NAD+), encoded by (P_canaliculata_contig5835_18954_1) or (P_canaliculata_contig59074_19100_1) or (P_canaliculata_contig104070_559_1 and P_canaliculata_contig7104_20633_1 and P_canaliculata_contig5945_19147_1) or (P_canaliculata_contig104070_559_1 and P_canaliculata_contig7104_20633_1) or (P_canaliculata_contig18809_9473_1) or (P_canaliculata_contig12_2583_1).
- (S)-malate <-> fumarate + H2O in the cytosol. (S)-Malate hydro-lyase, encoded by (P_canaliculata_contig8139_21896_1) or (P_canaliculata_contig34_14503_1 and P_canaliculata_contig8762_22623_1) or (P_canaliculata_contig8762_22623_1) or (P_canaliculata_contig3635_15031_1).
- a rhodoquinol + fumarate -> a rhodoquinone + succinate in the cytosol. RXN-14963, encoded by (P_canaliculata_contig17265_8753_1) or (P_canaliculata_contig9759_23854_1 and P_canaliculata_contig152586_6616_1) or (P_canaliculata_contig46937_17169_1) or (P_canaliculata_contig4_15769_1) or (P_canaliculata_contig114100_1817_1) or (P_canaliculata_contig121807_2867_1 and P_canaliculata_contig540_18305_1) or (P_canaliculata_contig114100_1817_1 and P_canaliculata_contig46937_17169_1) or (P_canaliculata_contig121807_2867_1) or (P_canaliculata_contig82987_22067_1).
- succinate + CoA + ATP <-> succinyl-CoA + ADP + phosphate in the cytosol. Succinate:CoA ligase (ADP-forming), encoded by (P_canaliculata_contig158507_7263_1 and P_canaliculata_contig26_12250_1) or (P_canaliculata_contig26_12250_1) or (P_canaliculata_contig158507_7263_1) or (P_canaliculata_contig125189_3289_1) or (P_canaliculata_contig125189_3289_1 and P_canaliculata_contig1046_626_1).
- (R)-methylmalonyl-CoA <-> succinyl-CoA in the cytosol. (R)-2-Methyl-3-oxopropanoyl-CoA CoA-carbonylmutase, encoded by P_canaliculata_contig136379_4674_1.
- ATP + propanoyl-CoA + hydrogencarbonate <-> H+ + (S)-methylmalonyl-CoA + phosphate + ADP in the cytosol. Propanoyl-CoA:carbon-dioxide ligase (ADP-forming), encoded by (P_canaliculata_contig22668_11057_1) or (P_canaliculata_contig11909_2455_1) or (P_canaliculata_contig45048_16842_1) or (P_canaliculata_contig146229_5861_1 and P_canaliculata_contig11909_2455_1) or (P_canaliculata_contig384_15462_1) or (P_canaliculata_contig95_23518_1) or (P_canaliculata_contig142078_5402_1) or (P_canaliculata_contig22668_11057_1 and P_canaliculata_contig95_23518_1) or (P_canaliculata_contig134341_4410_1).

Subsystem: anaerobic energy metabolism (invertebrates, mitochondrial)